External stimuli response > light > red/far red light > substrate adaptor of phytochrome signalling SCF ubiquitin ligase (AFR)
Lotus japonicus, MapMan bin assignment (PLAZA 5.0)

Identifier: 26.1.1.5
Parent bin: External stimuli response > light > red/far red light

Genes assigned to this bin (2):
- Lj1g0003153
- Lj6g0000657
